DTMP biosynthesis via salvage pathway in Salipiger thiooxidans

Class: Pyrimidine metabolism. Proteins placed by automatic annotation (unreviewed entries).

Sub-pathway: dTMP from thymine
Step 1 of 2: thymidine phosphorylase (EC 2.4.2.4); pyrimidine-nucleoside phosphorylase (EC 2.4.2.2). Genes: deoA (SAMN04488105_101301, A0A1G7APP4)
  thymidine + phosphate = 2-deoxy-alpha-D-ribose 1-phosphate + thymine [RHEA:16037]
